# Lysosome - Engelhardtia mirabilis
KEGG pathway pbap04142
Organism: Engelhardtia mirabilis (Prokaryotes > Bacteria > Planctomycetota > Engelhardtia)
Genes are placed on KEGG's reference pathway by orthology. The organism may not use every step.
Only part of this genome's gene assignments is listed here.
Class: Cellular Processes > Transport and catabolism

Genes:
* nedA (Pla133_46100): sialidase-1 [K01186; EC 3.2.1.18]
* csxA (Pla133_19090): beta-mannosidase [K01192; EC 3.2.1.25]
* pkn1_9 (Pla133_31930): formylglycine-generating enzyme [K13444; EC 1.8.3.7]
* pkn1_13 (Pla133_40990): formylglycine-generating enzyme [K13444; EC 1.8.3.7]
